Organism: Pediococcus cellicola. Proteins placed by automatic annotation (unreviewed entries).

Sub-pathway: acetyl-CoA from acetate
Step 1 of 2: acetate kinase (EC 2.7.2.1). Genes: ackA (IV80_GL001950, A0A0R2IUN8), ackA (IV80_GL000729, A0A0R2IY05), ackA (IV80_GL000897, A0A0R2J068)
  acetate + ATP = acetyl phosphate + ADP [RHEA:11352]

Pathway: acetyl-CoA biosynthesis (metabolic intermediate biosynthesis) in Pediococcus cellicola.
